MapMan bin: Cytoskeleton organisation > microtubular network > microtubule Tubulin heterodimer formation > CCT-interacting tubulin folding cofactor (PLP3)
Species: Eucalyptus grandis
Database: MapMan bin assignment (PLAZA 5.0)
Identifier: 20.1.2.3
Parent bin: Cytoskeleton organisation > microtubular network > microtubule Tubulin heterodimer formation

Genes assigned to this bin (1):
- LOC104419704 (thioredoxin domain-containing protein PLP3B)
